# Amino acid metabolism > biosynthesis > pyruvate family > pyruvate-derived amino acids > leucine > 2-isopropylmalate synthase

Organism: Populus trichocarpa
Source: MapMan bin assignment (PLAZA 5.0)

Genes assigned to this bin (1):
- LOC7486329 (2-isopropylmalate synthase 1, chloroplastic)

Identifier: 4.1.3.2.5.1
Parent bin: Amino acid metabolism > biosynthesis > pyruvate family > pyruvate-derived amino acids > leucine
